D-ribose degradation in Paraburkholderia fynbosensis

Class: Carbohydrate metabolism. Proteins placed by automatic annotation (unreviewed entries).

Sub-pathway: D-ribose 5-phosphate from beta-D-ribopyranose
Step 2 of 2: ribokinase (EC 2.7.1.15). Genes: rbsK_1 (LMG27177_03283, A0A6J5G649), rbsK_2 (LMG27177_06488, A0A6J5GXS8)
  D-ribose + ATP = D-ribose 5-phosphate + ADP + H(+) [RHEA:13697]
